A KEGG organism pathway
Organism: Microbulbifer aggregans (Prokaryotes > Bacteria > other Gammaproteobacteria > Microbulbifer)
Genes are placed on KEGG's reference pathway by orthology. The organism may not use every step.

Genes
* chb (AUP74_01890): N,N'-diacetylchitobiase precursor [K12373; EC 3.2.1.52]

This pathway is Other glycan degradation - Microbulbifer aggregans.
KEGG pathway micc00511
Class: Metabolism > Glycan biosynthesis and metabolism
